superpathway of polyamine biosynthesis

Organism: Miscanthus sinensis
Source: MsinensisCyc enzyme list, placed on PMN pathways by enzyme name (computationally predicted pathway/genome database)

Identifier: PWYQT-94
Pathway class: Amide, Amidine, Amine, and Polyamine Biosynthesis
Sub-pathways: spermine biosynthesis; spermidine biosynthesis I
Linked pathways: L-arginine -> urea cycle -> L-arginine biosynthesis II (acetyl cycle)
Evidence in the reference record: computational

Summary (from the reference record of this pathway):
General Information: The polyamines (the most common of which are putrescine, spermidine and spermine) are a group of positively charged organic polycations that are involved in many biological processes, including binding to nucleic acids, stabilizing membranes, and stimulating several enzymes. In plants, polyamines have been involved in senescence and morphogenesis [PMID 11537482]. Their specific molecular functions in vivo are however not yet fully understood. putrescine and spermidine are found in all life forms, and spermine is found mostly in eukaryotes. putrescine is formed from L-arginine by arginine decarboxylase (ADC) (this pathway or, putatively, via putrescine biosynthesis I). [Note: putrescine can also be formed directly from L-ornithine by ornithine decarboxylase (ODC; EC 4.1.1.7). However, it has been shown in the literature that Arabidopsis thaliana most likely lacks enzymes catalyzing reaction EC 4.1.1.17 [PMID 11576438] (but is present in other plant species).] There are two flavors of the ADC pathway. In both cases L-arginine is first converted to agmatine by a biosynthetic arginine decarboxylase. However, in enterobacteria and mycobacteria agmatine is converted directly to putrescine by the enzyme agmatinase (this pathway), while in higher plants, Pseudomonas spp., Aeromonas spp., and lactic bacteria, agmatine is first hydrolyzed by agmatine deiminase into N-carbamoylputrescine and ammonia, and putrescine is formed by removal of the ureido group from N-carbamoylputrescine by the enzyme N-carbamoylputrescine amidohydrolase (this pathway). spermidine and spermine are formed by the addition of a propylamine moiety to putrescine and spermidine, catalyzed by aminopropyltransferases termed spermidine and spermine synthase, respectively. The propylamine group is transferred from S-adenosyl 3-(methylthio)propylamine, which is produced by the action of the pyruvoyl-containing enzyme adenosylmethionine decarboxylase. The other product of the aminopropyltransferase reaction is S-methyl-5'-thioadenosine (MTA), which is recycled back to L-methionine. Although, in Arabidopsis, several enzyme have been predicted to have agmanitase activity, allowing the direct conversion of agmatine into putrescine, their activity remains to be confirmed.

Steps:
1. H2O + agmatine => ammonium + N-carbamoylputrescine (EC 3.5.3.12; AGMATINE-DEIMINASE-RXN)
   enzyme: agmatine deaminase, encoded by Misin11G105100
2. 2 H+ + N-carbamoylputrescine + H2O => putrescine + CO2 + ammonium (EC 3.5.1.53; N-CARBAMOYLPUTRESCINE-AMIDASE-RXN)
   enzyme: N-carbamoylputrescine amidohydrolase, encoded by Misin07G350600, Misin08G154300
[spermidine biosynthesis I]
3. S-adenosyl-L-methionine + H+ => S-adenosyl 3-(methylsulfanyl)propylamine + CO2 (EC 4.1.1.50; SAMDECARB-RXN)
   enzyme: S-adenosylmethionine decarboxylase, encoded by Misin07G406200, Misin12G137300, Misin08G196900, Misin03G173400, Misin11G130000
4. putrescine + S-adenosyl 3-(methylsulfanyl)propylamine => H+ + spermidine + S-methyl-5'-thioadenosine (EC 2.5.1.16; SPERMIDINESYN-RXN)
   enzyme: spermidine synthase, encoded by Misin08G014900, Misin08G108200, Misin04G110100, Misin13G176100, Misin03G098600, Misin07G017200, Misin07G110000
[spermine biosynthesis]
5. spermidine + S-adenosyl 3-(methylsulfanyl)propylamine => H+ + spermine + S-methyl-5'-thioadenosine (EC 2.5.1.22; SPERMINE-SYNTHASE-RXN)
   enzyme: spermine synthase, encoded by Misin18G145700, Misin08G108200, MisinT371100, Misin08G015000, Misin19G145400, Misin07G110000
   follows step 3

Genes (19): Misin11G105100, Misin07G350600, Misin08G154300, Misin07G406200, Misin12G137300, Misin08G196900, Misin03G173400, Misin11G130000, Misin08G014900, Misin08G108200, Misin04G110100, Misin13G176100, Misin03G098600, Misin07G017200, Misin07G110000, Misin18G145700, MisinT371100, Misin08G015000, Misin19G145400
